A KEGG organism pathway
Organism: Plectropomus leopardus (leopard coralgrouper) (Eukaryotes > Animals > Fishes > other Teleostei)
The steps and any description are KEGG's general ones. This genome's genes are matched to them by orthology.

Reaction sequence 1 (genes listed for only part of it)
1) D-Glucose 1-phosphate => UDP-glucose. UTP + D-Glucose 1-phosphate <=> Diphosphate + UDP-glucose (R00289, EC 2.7.7.9). Catalysed by UTP--glucose-1-phosphate uridylyltransferase: ugp2b (121954464), 121938123.
2) UDP-glucose => Amylose. UDP-glucose + Amylose <=> UDP + Amylose (R00292, EC 2.4.1.11). Catalysed by glycogen synthase: gys2 (121961081), gys1 (121956563), 121963629; glycogenin: 121954056, 121960918.
3) From the substrate of step 1: D-Glucose 1-phosphate => ADP-glucose. Reaction R00948. No gene is listed for this step.
4) ADP-glucose => Amylose. Reaction R02421. No gene is listed for this step.
5) Amylose <=> Starch (R02110, EC 2.4.1.18). Catalysed by 1,4-alpha-glucan branching enzyme: gbe1b (121943341).

Reaction sequence 2
1) Starch => D-Glucose 1-phosphate. Starch + Orthophosphate <=> Amylose + D-Glucose 1-phosphate (R02111, EC 2.4.1.1). Catalysed by glycogen phosphorylase: pygma (121952781), pygl (121954058), 121961994; glycogen debranching enzyme: agla (121951216).
2) D-Glucose 1-phosphate <=> D-Glucose 6-phosphate (R08639, EC 5.4.2.2). Catalysed by phosphoglucomutase: pgm1 (121941306), 121951630.

Further reactions
- D-Glucose => D-Glucose 6-phosphate. ATP + D-Glucose <=> ADP + D-Glucose 6-phosphate (R00299, EC 2.7.1.1, 2.7.1.2). Catalysed by hexokinase: 121952734, 121953002, hk1 (121953086), 121942360, hk2 (121944859); glucokinase: gck (121944522).
- D-Glucose 6-phosphate => D-Glucose. D-Glucose 6-phosphate + H2O <=> D-Glucose + Orthophosphate (R00303, EC 3.1.3.9). Catalysed by glucose-6-phosphatase: g6pc1a.1 (121958370), g6pc3 (121959177), g6pc1a.2 (121959223), 121949431, 121957029.
- alpha,alpha-Trehalose => D-Glucose. alpha,alpha-Trehalose + H2O <=> 2 D-Glucose (R00010, EC 3.2.1.28). Catalysed by alpha,alpha-trehalase: treh (121943782).
- D-Glucose 6-phosphate <=> D-Fructose 6-phosphate (R00771, EC 5.3.1.9). Catalysed by glucose-6-phosphate isomerase: gpia (121966093), gpib (121942891).
- D-Glucose 1-phosphate => alpha-D-Glucose 1,6-bisphosphate. 3-Phospho-D-glyceroyl phosphate + D-Glucose 1-phosphate <=> 3-Phospho-D-glycerate + alpha-D-Glucose 1,6-bisphosphate (R01660, EC 2.7.1.106). Catalysed by glucose-1,6-bisphosphate synthase: pgm2l1 (121966724).
- Cellobiose => D-Glucose. Cellobiose + H2O <=> 2 D-Glucose (R00306, EC 3.2.1.21). Catalysed by beta-glucosidase: gba3 (121962290).
- Cellodextrin => Cellobiose + D-Glucose. Cellodextrin + (n-2) H2O <=> (n-2) D-Glucose + Cellobiose (R02887, EC 3.2.1.21). Catalysed by beta-glucosidase: gba3.
- Starch => D-Glucose. Starch + H2O <=> D-Glucose + Starch (R01790, EC 3.2.1.3). Catalysed by maltase-glucoamylase: si (121943416).
- Starch <=> Dextrin + Maltose (R02112, EC 3.2.1.1). Catalysed by alpha-amylase: 121951176, 121951811.
- Maltose => D-Glucose. Maltose + H2O <=> 2 D-Glucose (R00028, EC 3.2.1.20). Catalysed by maltase-glucoamylase: si; lysosomal alpha-glucosidase: gaa2 (121942064), gaa (121957091); neutral alpha-glucosidase C: ganc (121953731).
- Dextrin => D-Glucose. Dextrin + H2O <=> D-Glucose + Dextrin (R01791, EC 3.2.1.3). Catalysed by maltase-glucoamylase: si.
- Maltodextrin => Maltose. Maltodextrin + H2O <=> Maltose (R11262, EC 3.2.1.1). Catalysed by alpha-amylase: 121951176, 121951811.
- UDP-glucose => D-Glucose 1-phosphate. UDP-glucose + H2O <=> UMP + D-Glucose 1-phosphate (R00287, EC 3.6.1.9). Catalysed by ectonucleotide pyrophosphatase/phosphodiesterase family member 1/3: 121958217, enpp1 (121955127).
- Sucrose => D-Glucose + D-Fructose. Sucrose + H2O <=> D-Fructose + D-Glucose (R00801, EC 3.2.1.20). Catalysed by maltase-glucoamylase: si; lysosomal alpha-glucosidase: gaa2, gaa; neutral alpha-glucosidase C: ganc.
- D-Fructose => D-Fructose 6-phosphate. ATP + D-Fructose <=> ADP + D-Fructose 6-phosphate (R00760, EC 2.7.1.1). Catalysed by hexokinase: 121952734, 121953002, hk1, 121942360, hk2.
- beta-D-Glucoside => D-Glucose. beta-D-Glucoside + H2O <=> D-Glucose + ROH (R03527, EC 3.2.1.21). Catalysed by beta-glucosidase: gba3.

Other genes on the map
- pgm2 (121941965): phosphoglucomutase-2 [K15779; EC 5.4.2.2, 5.4.2.7]

Compounds on the reference map, across all species
UDP-glucose; D-Glucose; D-Fructose 6-phosphate; Sucrose; D-Glucose 6-phosphate; D-Fructose; D-Glucose 1-phosphate; Cellobiose; Maltose; Isomaltose; Starch; Dextran; GDP-glucose; ADP-glucose; CDP-glucose; beta-D-Glucose 1-phosphate; alpha,alpha'-Trehalose 6-phosphate; Amylose; Dextrin; Cellulose; beta-D-Glucoside; 1,3-beta-D-Glucan; Cyclomaltodextrin; alpha,alpha-Trehalose; alpha-D-Glucose 1,6-bisphosphate; Levanbiose; Cellodextrin; Maltodextrin; Sucrose 6'-phosphate; Maltose 6'-phosphate; (2,1-beta-D-Fructosyl)n; 6-Phospho-beta-D-glucosyl-(1,4)-D-glucose; 3-Ketosucrose; Levan; 1-alpha-D-[(1->4)-alpha-D-Glucosyl](n-1)-alpha-D-glucopyranoside; Sucrose 6-phosphate; alpha-Maltose 1-phosphate

This pathway is Starch and sucrose metabolism - Plectropomus leopardus (leopard coralgrouper).
KEGG pathway plep00500
Class: Metabolism > Carbohydrate metabolism

Modules complete in this genome
- Glycogen degradation, glycogen => glucose-6P (M00855)
- Glycogen biosynthesis, glucose-1P => glycogen/starch (M00854)

Related pathways
- Glycolysis / Gluconeogenesis; Amino sugar and nucleotide sugar metabolism
